EMBL GEMs Nitratireductor basaltis UMTGB225: TCA cycle
Organism: Nitratireductor basaltis UMTGB225
3 reactions and 5 genes.
The model file names no subsystems; reactions are grouped by the subsystem or pathway that their identifiers have in BiGG, VMH, KEGG or MetaCyc, so a group may be only a fragment of its pathway.

- ATP + Bicarbonate + Pyruvate -> ADP + H+ + Oxaloacetate + Phosphate in the cytosol. Pyruvate carboxylase (EC 6.4.1.1), encoded by WP_036486463.1.
- NAD+ + Dihydrolipoamide -> H+ + NADH + Lipoamide in the cytosol. Pyruvate dehydrogenase (dihydrolipoamide dehydrogenase) reversible (EC 1.8.1.4), encoded by WP_036480405.1 or WP_036482462.1 or WP_036485902.1.
- 2-Oxoglutarate + H+ + Lipoamide <-> CO2 + S Succinyldihydrolipoamide in the cytosol. Oxoglutarate dehydrogenase (lipoamide) (EC 1.2.4.2), encoded by WP_036485915.1.